Organism: Nocardia uniformis. Proteins placed by automatic annotation (unreviewed entries).

Other members. Genes: HLB23_30240 (A0A849CCK0)

Pathway: cell wall polysaccharide biosynthesis (cell wall biogenesis) in Nocardia uniformis.
